A KEGG organism pathway
Organism: Thermoflavifilum sp. (Prokaryotes > Bacteria > Bacteroidota > Thermoflavifilum)
The steps and any description are KEGG's general ones. This genome's genes are matched to them by orthology.

## Genes
- ung (IMW88_00690): uracil-DNA glycosylase [K03648; EC 3.2.2.27]
- IMW88_01825: DNA glycosylase [K03575; EC 3.2.2.31]
- IMW88_04170: DNA-3-methyladenine glycosylase I [K01246; EC 3.2.2.20]
- mutY (IMW88_04545): A/G-specific adenine glycosylase [K03575; EC 3.2.2.31]
- xth (IMW88_05120): exodeoxyribonuclease III [K01142; EC 3.1.11.2]
- ligA (IMW88_05140): NAD-dependent DNA ligase LigA [K01972; EC 6.5.1.2]
- polA (IMW88_05525): DNA polymerase I [K02335; EC 2.7.7.7]
- nth (IMW88_06490): endonuclease III [K10773; EC 3.2.2.-, 4.2.99.18]
- IMW88_06575: DNA-3-methyladenine glycosylase [K03652; EC 3.2.2.21]
- recJ (IMW88_07030): single-stranded-DNA-specific exonuclease RecJ [K07462; EC 3.1.-.-]

Name of this pathway: Base excision repair - Thermoflavifilum sp.
KEGG pathway theo03410
Class: Genetic Information Processing > Replication and repair

Base excision repair (BER) is the predominant DNA damage repair pathway for the processing of small base lesions, derived from oxidation and alkylation damages. BER is normally defined as DNA repair initiated by lesion-specific DNA glycosylases and completed by either of the two sub-pathways: short-patch BER where only one nucleotide is replaced and long-patch BER where 2-13 nucleotides are replaced. Each sub-pathway of BER relies on the formation of protein complexes that assemble at the site of the DNA lesion and facilitate repair in a coordinated fashion. This process of complex formation appears to provide an increase in specificity and efficiency to the BER pathway, thereby facilitating the maintenance of genome integrity by preventing the accumulation of highly toxic repair intermediates.
